Protein biosynthesis > organelle machinery > translation initiation > initiation factor (IF-3)
Chara braunii, MapMan bin assignment (PLAZA 5.0)

Identifier: 17.7.3.4
Parent bin: Protein biosynthesis > organelle machinery > translation initiation

Genes assigned to this bin (2):
- CBR_g29438
- CBR_g7972
